MapMan bin: Cell wall organisation > Casparian strip formation > SCHENGEN (SGN) signal transduction chain
Species: Beta vulgaris subsp. vulgaris
Database: MapMan bin assignment (MapMan store resource 534)
Identifier: 21.10.1
Parent bin: Cell wall organisation > Casparian strip formation
Child terms with annotated genes: Cell wall organisation > Casparian strip formation > SCHENGEN (SGN) signal transduction chain > regulatory peptide (CIF1/2) (1); Cell wall organisation > Casparian strip formation > SCHENGEN (SGN) signal transduction chain > peptide sulfotransferase (SGN2) (1); Cell wall organisation > Casparian strip formation > SCHENGEN (SGN) signal transduction chain > CIF-peptide receptor kinase (SGN3) (2); Cell wall organisation > Casparian strip formation > SCHENGEN (SGN) signal transduction chain > receptor-like protein kinase (SGN1) (1); Cell wall organisation > Casparian strip formation > SCHENGEN (SGN) signal transduction chain > respiratory burst NADPH oxidase (SGN4) (1)

Cell wall organisation > Casparian strip formation > SCHENGEN (SGN) signal transduction chain > regulatory peptide (CIF1/2) (1):
- bv9_217070_oskk

Cell wall organisation > Casparian strip formation > SCHENGEN (SGN) signal transduction chain > peptide sulfotransferase (SGN2) (1):
bv9_207780_srxh

Cell wall organisation > Casparian strip formation > SCHENGEN (SGN) signal transduction chain > CIF-peptide receptor kinase (SGN3) (2):
bv5_117470_npus, bv9_202710_keyx

Cell wall organisation > Casparian strip formation > SCHENGEN (SGN) signal transduction chain > receptor-like protein kinase (SGN1) (1):
bv5_108420_djtu

Cell wall organisation > Casparian strip formation > SCHENGEN (SGN) signal transduction chain > respiratory burst NADPH oxidase (SGN4) (1):
- bv5_099740_zpio
